One subsystem of EMBL GEMs Pelagibaca bermudensis HTCC2601, a genome-scale metabolic model of Pelagibaca bermudensis HTCC2601: 4 reactions and 4 genes.
The model file names no subsystems; reactions are grouped by the subsystem or pathway that their identifiers have in BiGG, VMH, KEGG or MetaCyc, so a group may be only a fragment of its pathway.

1. R R  butanediol dehydrogenase, EC 1.1.1.4
   NAD+ + R R 2 3 Butanediol <=> H+ + NADH + R Acetoin  (cytosol)
   Genes: WP_007803616.1 or WP_040544717.1

2. Butyrate kinase, EC 2.7.2.7
   ATP + Butyrate (n-C4:0) => ADP + Butanoyl phosphate  (cytosol)

3. Phosphate butyryltransferase, EC 2.3.1.19
   Butanoyl-CoA + Phosphate <=> CoA + Butanoyl phosphate  (cytosol)
   Genes: JF542_RS14065

4. HCO3 equilibration reaction, EC 4.2.1.1
   CO2 + H2O <=> H+ + Bicarbonate  (cytosol)
   Genes: JF542_RS10005 (can also be spontaneous)

Genes: WP_007803616.1, WP_040544717.1, JF542_RS10005, JF542_RS14065

Subsystem: Butanoate metabolism